Organism: Legionella shakespearei DSM 23087. Proteins placed by automatic annotation (unreviewed entries).

Sub-pathway: (R)-pantoate from 3-methyl-2-oxobutanoate
Step 1 of 2: 3-methyl-2-oxobutanoate hydroxymethyltransferase (EC 2.1.2.11). Genes: panB (Lsha_1761, A0A0W0YSX5)
  (6R)-5,10-methylene-5,6,7,8-tetrahydrofolate + 3-methyl-2-oxobutanoate + H2O = 2-dehydropantoate + (6S)-5,6,7,8-tetrahydrofolate [RHEA:11824]

Sub-pathway: beta-alanine from L-aspartate
Step 1 of 1: aspartate 1-decarboxylase (EC 4.1.1.11). Genes: panD (Lsha_0604, A0A0W0Z4Z2)
  L-aspartate + H(+) = beta-alanine + CO2 [RHEA:19497]

Sub-pathway: (R)-pantothenate from (R)-pantoate and beta-alanine
Step 1 of 1: pantoate--beta-alanine ligase (AMP-forming) (EC 6.3.2.1). Genes: panC (Lsha_1760, A0A0W0YT42)
  (R)-pantoate + beta-alanine + ATP = (R)-pantothenate + AMP + diphosphate + H(+) [RHEA:10912]

Pathway: (R)-pantothenate biosynthesis (cofactor biosynthesis) in Legionella shakespearei DSM 23087.
